Organism: Mus musculus
Source: Rat Genome Database disease ontology annotations
Evidence codes: ISO sequence orthology

Genes annotated directly (1):
- Ttc7 (tetratricopeptide repeat domain 7): ISO from ClinVar PMID:23423984

Further genes annotated to more specific terms (1):
Pi4ka

Disease: Gastrointestinal defects and immunodeficiency syndrome
Identifier: DOID:9009203
Synonyms: GIDID
Parent terms: is a primary immunodeficiency disease; is a gastrointestinal system disease
Child terms with annotated genes: multiple intestinal atresia (1); Gastrointestinal Defects and Immunodeficiency Syndrome 2 (1)
